Selenocysteinyl-tRNA(Sec) biosynthesis in Sanguibacter gelidistatuariae

Class: Aminoacyl-tRNA biosynthesis. Proteins placed by automatic annotation (unreviewed entries).

Sub-pathway: L-seryl-tRNA(Sec) from L-serine and tRNA(Sec)
Step 1 of 1: serine--tRNA ligase (EC 6.1.1.11). Genes: serS (SAMN05216410_0577, A0A1G6GZ25)
  tRNA(Ser) + L-serine + ATP = L-seryl-tRNA(Ser) + AMP + diphosphate + H(+) [RHEA:12292]
  tRNA(Sec) + L-serine + ATP = L-seryl-tRNA(Sec) + AMP + diphosphate + H(+) [RHEA:42580]
